FMN biosynthesis in Cotesia congregata

Class: Cofactor biosynthesis. Proteins placed by automatic annotation (unreviewed entries).

Sub-pathway: FMN from riboflavin (ATP route)
Step 1 of 1: riboflavin kinase (EC 2.7.1.26). Genes: HICCMSTLAB_LOCUS10518 (A0A8J2HLA4)
  riboflavin + ATP = FMN + ADP + H(+) [RHEA:14357]
